Organism: Punctularia strigosozonata HHB-11173 SS5. Proteins placed by automatic annotation (unreviewed entries).

Sub-pathway: S-methyl-5-thio-alpha-D-ribose 1-phosphate from S-methyl-5'-thioadenosine (phosphorylase route)
Step 1 of 1: S-methyl-5'-thioadenosine phosphorylase (EC 2.4.2.28). Genes: PUNSTDRAFT_116518 (R7S265)
  S-methyl-5'-thioadenosine + phosphate = 5-(methylsulfanyl)-alpha-D-ribose 1-phosphate + adenine [RHEA:11852]

Pathway: L-methionine biosynthesis via salvage pathway (amino-acid biosynthesis) in Punctularia strigosozonata HHB-11173 SS5.
